3-deoxy-D-manno-octulosonate biosynthesis in Marilutibacter spongiae

Class: Carbohydrate biosynthesis. Proteins placed by automatic annotation (unreviewed entries).

Sub-pathway: 3-deoxy-D-manno-octulosonate from D-ribulose 5-phosphate
Step 2 of 3: 3-deoxy-8-phosphooctulonate synthase (EC 2.5.1.55). Genes: kdsA (H4F98_04420, A0A7W3TK53)
  D-arabinose 5-phosphate + phosphoenolpyruvate + H2O = 3-deoxy-alpha-D-manno-2-octulosonate-8-phosphate + phosphate [RHEA:14053]
